Fatty acid synthesis in Herbaspirillum huttiense AU6965 10 3 (part 2 of 2)
Subsystem of AGORA2 Herbaspirillum huttiense AU6965 10 3, a genome-scale metabolic model of Herbaspirillum huttiense AU6965 10 3, version 2.01. It holds 119 reactions and 43 genes.
Reactions are grouped by the subsystem they have in other AGORA2 strains.

64. enoyl-[acyl-carrier-protein] reductase (NADH) (n-C14:0) (EAR140x), EC 1.3.1.9
   H+ + NADH + trans-Tetradec-2-enoyl-[acyl-carrier protein] -> Myristoyl-ACP (n-C14:0ACP) + NAD+  (cytoplasm)
   Genes: Herbaspirillum_huttiense_AU6965_10_3__.RAST.CDS.4103

65. 3-oxoacyl-[acyl-carrier-protein] synthase (n-C16:0) (3OAS160), EC 2.3.1.41
   H+ + Malonyl-[acyl-carrier protein] + Myristoyl-ACP (n-C14:0ACP) -> 3-Oxohexadecanoyl-[acyl-carrier protein] + acyl carrier protein + CO2  (cytoplasm)
   Genes: Herbaspirillum_huttiense_AU6965_10_3__.RAST.CDS.864 and Herbaspirillum_huttiense_AU6965_10_3__.RAST.CDS.868

66. 3-oxoacyl-[acyl-carrier-protein] reductase (n-C16:0) (3OAR160), EC 1.1.1.100
   3-Oxohexadecanoyl-[acyl-carrier protein] + H+ + NADPH <-> R-3-hydroxypalmitoyl-[acyl-carrier protein] + NADP+  (cytoplasm)
   Genes: Herbaspirillum_huttiense_AU6965_10_3__.RAST.CDS.329 or Herbaspirillum_huttiense_AU6965_10_3__.RAST.CDS.5120 or Herbaspirillum_huttiense_AU6965_10_3__.RAST.CDS.325 or Herbaspirillum_huttiense_AU6965_10_3__.RAST.CDS.3764 or Herbaspirillum_huttiense_AU6965_10_3__.RAST.CDS.2216 or Herbaspirillum_huttiense_AU6965_10_3__.RAST.CDS.90 or Herbaspirillum_huttiense_AU6965_10_3__.RAST.CDS.866 or Herbaspirillum_huttiense_AU6965_10_3__.RAST.CDS.1708 or Herbaspirillum_huttiense_AU6965_10_3__.RAST.CDS.2816 or Herbaspirillum_huttiense_AU6965_10_3__.RAST.CDS.3227 or Herbaspirillum_huttiense_AU6965_10_3__.RAST.CDS.2744 or Herbaspirillum_huttiense_AU6965_10_3__.RAST.CDS.3821 or Herbaspirillum_huttiense_AU6965_10_3__.RAST.CDS.3828 or Herbaspirillum_huttiense_AU6965_10_3__.RAST.CDS.314 or Herbaspirillum_huttiense_AU6965_10_3__.RAST.CDS.4575 or Herbaspirillum_huttiense_AU6965_10_3__.RAST.CDS.2742 or Herbaspirillum_huttiense_AU6965_10_3__.RAST.CDS.4267 or Herbaspirillum_huttiense_AU6965_10_3__.RAST.CDS.4885 or Herbaspirillum_huttiense_AU6965_10_3__.RAST.CDS.3590 or Herbaspirillum_huttiense_AU6965_10_3__.RAST.CDS.149 or Herbaspirillum_huttiense_AU6965_10_3__.RAST.CDS.3591

67. 14-methyl-trans-pentadec-2-enoyl-ACPNAD+ oxidoreductase (A-specific) (EAR14M15x), EC 1.3.1.9
   14-methyl-trans-pentadec-2-enoyl-ACP + H+ + NADH -> 14-methyl-pentadecanoyl-ACP + NAD+  (cytoplasm)
   Genes: Herbaspirillum_huttiense_AU6965_10_3__.RAST.CDS.4103

68. enoyl-[acyl-carrier-protein] reductase (NADH) (n-C16:0) (EAR160x), EC 1.3.1.9
   H+ + NADH + trans-Hexadec-2-enoyl-[acyl-carrier protein] -> NAD+ + Palmitoyl-ACP (n-C16:0ACP)  (cytoplasm)
   Genes: Herbaspirillum_huttiense_AU6965_10_3__.RAST.CDS.4103

69. 3-oxoacyl-[acyl-carrier-protein] synthase (n-C18:0) (3OAS180), EC 2.3.1.41
   H+ + Malonyl-[acyl-carrier protein] + Palmitoyl-ACP (n-C16:0ACP) -> 3-Oxooctadecanoyl-[acyl-carrier protein] + acyl carrier protein + CO2  (cytoplasm)
   Genes: Herbaspirillum_huttiense_AU6965_10_3__.RAST.CDS.868 and Herbaspirillum_huttiense_AU6965_10_3__.RAST.CDS.864

70. 3-oxoacyl-[acyl-carrier-protein] reductase (n-C18:0) (3OAR180), EC 1.1.1.100
   3-Oxooctadecanoyl-[acyl-carrier protein] + H+ + NADPH <-> (R)-3-Hydroxyoctadecanoyl-[acyl-carrier protein] + NADP+  (cytoplasm)
   Genes: Herbaspirillum_huttiense_AU6965_10_3__.RAST.CDS.3227 or Herbaspirillum_huttiense_AU6965_10_3__.RAST.CDS.2744 or Herbaspirillum_huttiense_AU6965_10_3__.RAST.CDS.2816 or Herbaspirillum_huttiense_AU6965_10_3__.RAST.CDS.1708 or Herbaspirillum_huttiense_AU6965_10_3__.RAST.CDS.866 or Herbaspirillum_huttiense_AU6965_10_3__.RAST.CDS.90 or Herbaspirillum_huttiense_AU6965_10_3__.RAST.CDS.3764 or Herbaspirillum_huttiense_AU6965_10_3__.RAST.CDS.2216 or Herbaspirillum_huttiense_AU6965_10_3__.RAST.CDS.325 or Herbaspirillum_huttiense_AU6965_10_3__.RAST.CDS.5120 or Herbaspirillum_huttiense_AU6965_10_3__.RAST.CDS.329 or Herbaspirillum_huttiense_AU6965_10_3__.RAST.CDS.3591 or Herbaspirillum_huttiense_AU6965_10_3__.RAST.CDS.3590 or Herbaspirillum_huttiense_AU6965_10_3__.RAST.CDS.149 or Herbaspirillum_huttiense_AU6965_10_3__.RAST.CDS.4885 or Herbaspirillum_huttiense_AU6965_10_3__.RAST.CDS.4267 or Herbaspirillum_huttiense_AU6965_10_3__.RAST.CDS.2742 or Herbaspirillum_huttiense_AU6965_10_3__.RAST.CDS.4575 or Herbaspirillum_huttiense_AU6965_10_3__.RAST.CDS.3821 or Herbaspirillum_huttiense_AU6965_10_3__.RAST.CDS.3828 or Herbaspirillum_huttiense_AU6965_10_3__.RAST.CDS.314

71. enoyl-[acyl-carrier-protein] reductase (NADH) (n-C18:0) (EAR180x), EC 1.3.1.9
   H+ + NADH + trans-octadec-2-enoyl-[acyl-carrier protein] -> NAD+ + Octadecanoyl-ACP (n-C18:0ACP)  (cytoplasm)
   Genes: Herbaspirillum_huttiense_AU6965_10_3__.RAST.CDS.4103

72. enoyl-[acyl-carrier-protein] reductase (NADH) (n-C4:0) (EAR40x), EC 1.3.1.9
   But-2-enoyl-[acyl-carrier protein] + H+ + NADH -> Butyryl-ACP (n-C4:0ACP) + NAD+  (cytoplasm)
   Genes: Herbaspirillum_huttiense_AU6965_10_3__.RAST.CDS.4103

73. 3-oxoacyl-[acyl-carrier-protein] synthase (n-C6:0) (3OAS60), EC 2.3.1.41
   Butyryl-ACP (n-C4:0ACP) + H+ + Malonyl-[acyl-carrier protein] -> 3-Oxohexanoyl-[acyl-carrier protein] + acyl carrier protein + CO2  (cytoplasm)
   Genes: Herbaspirillum_huttiense_AU6965_10_3__.RAST.CDS.864 and Herbaspirillum_huttiense_AU6965_10_3__.RAST.CDS.868

74. 3-oxoacyl-[acyl-carrier-protein] reductase (n-C6:0) (3OAR60), EC 1.1.1.100
   3-Oxohexanoyl-[acyl-carrier protein] + H+ + NADPH <-> (R)-3-Hydroxyhexanoyl-[acyl-carrier protein] + NADP+  (cytoplasm)
   Genes: Herbaspirillum_huttiense_AU6965_10_3__.RAST.CDS.3591 or Herbaspirillum_huttiense_AU6965_10_3__.RAST.CDS.3590 or Herbaspirillum_huttiense_AU6965_10_3__.RAST.CDS.149 or Herbaspirillum_huttiense_AU6965_10_3__.RAST.CDS.4885 or Herbaspirillum_huttiense_AU6965_10_3__.RAST.CDS.2742 or Herbaspirillum_huttiense_AU6965_10_3__.RAST.CDS.4267 or Herbaspirillum_huttiense_AU6965_10_3__.RAST.CDS.4575 or Herbaspirillum_huttiense_AU6965_10_3__.RAST.CDS.3828 or Herbaspirillum_huttiense_AU6965_10_3__.RAST.CDS.3821 or Herbaspirillum_huttiense_AU6965_10_3__.RAST.CDS.314 or Herbaspirillum_huttiense_AU6965_10_3__.RAST.CDS.1708 or Herbaspirillum_huttiense_AU6965_10_3__.RAST.CDS.2744 or Herbaspirillum_huttiense_AU6965_10_3__.RAST.CDS.2816 or Herbaspirillum_huttiense_AU6965_10_3__.RAST.CDS.3227 or Herbaspirillum_huttiense_AU6965_10_3__.RAST.CDS.866 or Herbaspirillum_huttiense_AU6965_10_3__.RAST.CDS.90 or Herbaspirillum_huttiense_AU6965_10_3__.RAST.CDS.325 or Herbaspirillum_huttiense_AU6965_10_3__.RAST.CDS.3764 or Herbaspirillum_huttiense_AU6965_10_3__.RAST.CDS.2216 or Herbaspirillum_huttiense_AU6965_10_3__.RAST.CDS.5120 or Herbaspirillum_huttiense_AU6965_10_3__.RAST.CDS.329

75. 4-methyl-trans-pent-2-enoyl-ACPNAD+ oxidoreductase (A-specific) (EAR4M5x), EC 1.3.1.9
   4-methyl-trans-pent-2-enoyl-ACP + H+ + NADH -> 4-methyl-pentanoyl-ACP + NAD+  (cytoplasm)
   Genes: Herbaspirillum_huttiense_AU6965_10_3__.RAST.CDS.4103

76. 4-methyl-pentanoyl-ACPmalonyl-[acyl-carrier-protein] C-acyltransferase (decarboxylating) (3OAS4M5), EC 2.3.1.41
   4-methyl-pentanoyl-ACP + H+ + Malonyl-[acyl-carrier protein] -> 6-methyl-3-oxo-heptanoyl-ACP + acyl carrier protein + CO2  (cytoplasm)
   Genes: Herbaspirillum_huttiense_AU6965_10_3__.RAST.CDS.868 and Herbaspirillum_huttiense_AU6965_10_3__.RAST.CDS.864

77. 6-methyl-3-oxo-heptanoyl-ACPNADP+ oxidoreductase (3OAR6M7), EC 1.1.1.100
   6-methyl-3-oxo-heptanoyl-ACP + H+ + NADPH <-> 6-methyl-3-hydroxy-heptanoyl-ACP + NADP+  (cytoplasm)
   Genes: Herbaspirillum_huttiense_AU6965_10_3__.RAST.CDS.3821 or Herbaspirillum_huttiense_AU6965_10_3__.RAST.CDS.3828 or Herbaspirillum_huttiense_AU6965_10_3__.RAST.CDS.314 or Herbaspirillum_huttiense_AU6965_10_3__.RAST.CDS.2742 or Herbaspirillum_huttiense_AU6965_10_3__.RAST.CDS.4267 or Herbaspirillum_huttiense_AU6965_10_3__.RAST.CDS.4575 or Herbaspirillum_huttiense_AU6965_10_3__.RAST.CDS.3590 or Herbaspirillum_huttiense_AU6965_10_3__.RAST.CDS.149 or Herbaspirillum_huttiense_AU6965_10_3__.RAST.CDS.4885 or Herbaspirillum_huttiense_AU6965_10_3__.RAST.CDS.3591 or Herbaspirillum_huttiense_AU6965_10_3__.RAST.CDS.5120 or Herbaspirillum_huttiense_AU6965_10_3__.RAST.CDS.329 or Herbaspirillum_huttiense_AU6965_10_3__.RAST.CDS.90 or Herbaspirillum_huttiense_AU6965_10_3__.RAST.CDS.325 or Herbaspirillum_huttiense_AU6965_10_3__.RAST.CDS.3764 or Herbaspirillum_huttiense_AU6965_10_3__.RAST.CDS.2216 or Herbaspirillum_huttiense_AU6965_10_3__.RAST.CDS.1708 or Herbaspirillum_huttiense_AU6965_10_3__.RAST.CDS.2744 or Herbaspirillum_huttiense_AU6965_10_3__.RAST.CDS.3227 or Herbaspirillum_huttiense_AU6965_10_3__.RAST.CDS.2816 or Herbaspirillum_huttiense_AU6965_10_3__.RAST.CDS.866

78. enoyl-[acyl-carrier-protein] reductase (NADH) (n-C6:0) (EAR60x), EC 1.3.1.9
   H+ + NADH + trans-Hex-2-enoyl-[acyl-carrier protein] -> Hexanoyl-ACP (n-C6:0ACP) + NAD+  (cytoplasm)
   Genes: Herbaspirillum_huttiense_AU6965_10_3__.RAST.CDS.4103

79. 3-oxoacyl-[acyl-carrier-protein] synthase (n-C8:0) (3OAS80), EC 2.3.1.41
   H+ + Hexanoyl-ACP (n-C6:0ACP) + Malonyl-[acyl-carrier protein] -> 3-Oxooctanoyl-[acyl-carrier protein] + acyl carrier protein + CO2  (cytoplasm)
   Genes: Herbaspirillum_huttiense_AU6965_10_3__.RAST.CDS.868 and Herbaspirillum_huttiense_AU6965_10_3__.RAST.CDS.864

80. 3-oxoacyl-[acyl-carrier-protein] reductase (n-C8:0) (3OAR80), EC 1.1.1.100
   3-Oxooctanoyl-[acyl-carrier protein] + H+ + NADPH <-> (R)-3-Hydroxyoctanoyl-[acyl-carrier protein] + NADP+  (cytoplasm)
   Genes: Herbaspirillum_huttiense_AU6965_10_3__.RAST.CDS.3821 or Herbaspirillum_huttiense_AU6965_10_3__.RAST.CDS.3828 or Herbaspirillum_huttiense_AU6965_10_3__.RAST.CDS.314 or Herbaspirillum_huttiense_AU6965_10_3__.RAST.CDS.2742 or Herbaspirillum_huttiense_AU6965_10_3__.RAST.CDS.4267 or Herbaspirillum_huttiense_AU6965_10_3__.RAST.CDS.4575 or Herbaspirillum_huttiense_AU6965_10_3__.RAST.CDS.149 or Herbaspirillum_huttiense_AU6965_10_3__.RAST.CDS.3590 or Herbaspirillum_huttiense_AU6965_10_3__.RAST.CDS.4885 or Herbaspirillum_huttiense_AU6965_10_3__.RAST.CDS.3591 or Herbaspirillum_huttiense_AU6965_10_3__.RAST.CDS.5120 or Herbaspirillum_huttiense_AU6965_10_3__.RAST.CDS.329 or Herbaspirillum_huttiense_AU6965_10_3__.RAST.CDS.90 or Herbaspirillum_huttiense_AU6965_10_3__.RAST.CDS.325 or Herbaspirillum_huttiense_AU6965_10_3__.RAST.CDS.3764 or Herbaspirillum_huttiense_AU6965_10_3__.RAST.CDS.2216 or Herbaspirillum_huttiense_AU6965_10_3__.RAST.CDS.1708 or Herbaspirillum_huttiense_AU6965_10_3__.RAST.CDS.2816 or Herbaspirillum_huttiense_AU6965_10_3__.RAST.CDS.2744 or Herbaspirillum_huttiense_AU6965_10_3__.RAST.CDS.3227 or Herbaspirillum_huttiense_AU6965_10_3__.RAST.CDS.866

81. 6-methyl-trans-hept-2-enoyl-ACPNAD+ oxidoreductase (A-specific) (EAR6M7x), EC 1.3.1.9
   6-methyl-trans-hept-2-enoyl-ACP + H+ + NADH -> 6-methyl-heptanoyl-ACP + NAD+  (cytoplasm)
   Genes: Herbaspirillum_huttiense_AU6965_10_3__.RAST.CDS.4103

82. 6-methyl-heptanoyl-ACPmalonyl-[acyl-carrier-protein] C-acyltransferase (decarboxylating) (3OAS6M7), EC 2.3.1.41
   6-methyl-heptanoyl-ACP + H+ + Malonyl-[acyl-carrier protein] -> 8-methyl-3-oxo-nonanoyl-ACP + acyl carrier protein + CO2  (cytoplasm)
   Genes: Herbaspirillum_huttiense_AU6965_10_3__.RAST.CDS.868 and Herbaspirillum_huttiense_AU6965_10_3__.RAST.CDS.864

83. 8-methyl-3-oxo-nonanoyl-ACPNADP+ oxidoreductase (3OAR8M9), EC 1.1.1.100
   8-methyl-3-oxo-nonanoyl-ACP + H+ + NADPH <-> 8-methyl-3-hydroxy-nonanoyl-ACP + NADP+  (cytoplasm)
   Genes: Herbaspirillum_huttiense_AU6965_10_3__.RAST.CDS.329 or Herbaspirillum_huttiense_AU6965_10_3__.RAST.CDS.5120 or Herbaspirillum_huttiense_AU6965_10_3__.RAST.CDS.2216 or Herbaspirillum_huttiense_AU6965_10_3__.RAST.CDS.3764 or Herbaspirillum_huttiense_AU6965_10_3__.RAST.CDS.325 or Herbaspirillum_huttiense_AU6965_10_3__.RAST.CDS.90 or Herbaspirillum_huttiense_AU6965_10_3__.RAST.CDS.866 or Herbaspirillum_huttiense_AU6965_10_3__.RAST.CDS.3227 or Herbaspirillum_huttiense_AU6965_10_3__.RAST.CDS.2744 or Herbaspirillum_huttiense_AU6965_10_3__.RAST.CDS.2816 or Herbaspirillum_huttiense_AU6965_10_3__.RAST.CDS.1708 or Herbaspirillum_huttiense_AU6965_10_3__.RAST.CDS.3828 or Herbaspirillum_huttiense_AU6965_10_3__.RAST.CDS.3821 or Herbaspirillum_huttiense_AU6965_10_3__.RAST.CDS.314 or Herbaspirillum_huttiense_AU6965_10_3__.RAST.CDS.4575 or Herbaspirillum_huttiense_AU6965_10_3__.RAST.CDS.4267 or Herbaspirillum_huttiense_AU6965_10_3__.RAST.CDS.2742 or Herbaspirillum_huttiense_AU6965_10_3__.RAST.CDS.4885 or Herbaspirillum_huttiense_AU6965_10_3__.RAST.CDS.149 or Herbaspirillum_huttiense_AU6965_10_3__.RAST.CDS.3590 or Herbaspirillum_huttiense_AU6965_10_3__.RAST.CDS.3591

84. enoyl-[acyl-carrier-protein] reductase (NADH) (n-C8:0) (EAR80x), EC 1.3.1.9
   H+ + NADH + trans-Oct-2-enoyl-[acyl-carrier protein] -> NAD+ + Octanoyl-ACP (n-C8:0ACP)  (cytoplasm)
   Genes: Herbaspirillum_huttiense_AU6965_10_3__.RAST.CDS.4103

85. 3-oxoacyl-[acyl-carrier-protein] synthase (n-C10:0) (3OAS100), EC 2.3.1.41
   H+ + Malonyl-[acyl-carrier protein] + Octanoyl-ACP (n-C8:0ACP) -> 3-Oxodecanoyl-[acyl-carrier protein] + acyl carrier protein + CO2  (cytoplasm)
   Genes: Herbaspirillum_huttiense_AU6965_10_3__.RAST.CDS.868 and Herbaspirillum_huttiense_AU6965_10_3__.RAST.CDS.864

86. 3-oxoacyl-[acyl-carrier-protein] reductase (n-C10:0) (3OAR100), EC 1.1.1.100
   3-Oxodecanoyl-[acyl-carrier protein] + H+ + NADPH <-> (R)-3-Hydroxydecanoyl-[acyl-carrier protein] + NADP+  (cytoplasm)
   Genes: Herbaspirillum_huttiense_AU6965_10_3__.RAST.CDS.329 or Herbaspirillum_huttiense_AU6965_10_3__.RAST.CDS.5120 or Herbaspirillum_huttiense_AU6965_10_3__.RAST.CDS.325 or Herbaspirillum_huttiense_AU6965_10_3__.RAST.CDS.2216 or Herbaspirillum_huttiense_AU6965_10_3__.RAST.CDS.3764 or Herbaspirillum_huttiense_AU6965_10_3__.RAST.CDS.90 or Herbaspirillum_huttiense_AU6965_10_3__.RAST.CDS.866 or Herbaspirillum_huttiense_AU6965_10_3__.RAST.CDS.1708 or Herbaspirillum_huttiense_AU6965_10_3__.RAST.CDS.3227 or Herbaspirillum_huttiense_AU6965_10_3__.RAST.CDS.2816 or Herbaspirillum_huttiense_AU6965_10_3__.RAST.CDS.2744 or Herbaspirillum_huttiense_AU6965_10_3__.RAST.CDS.3821 or Herbaspirillum_huttiense_AU6965_10_3__.RAST.CDS.3828 or Herbaspirillum_huttiense_AU6965_10_3__.RAST.CDS.314 or Herbaspirillum_huttiense_AU6965_10_3__.RAST.CDS.4575 or Herbaspirillum_huttiense_AU6965_10_3__.RAST.CDS.2742 or Herbaspirillum_huttiense_AU6965_10_3__.RAST.CDS.4267 or Herbaspirillum_huttiense_AU6965_10_3__.RAST.CDS.4885 or Herbaspirillum_huttiense_AU6965_10_3__.RAST.CDS.149 or Herbaspirillum_huttiense_AU6965_10_3__.RAST.CDS.3590 or Herbaspirillum_huttiense_AU6965_10_3__.RAST.CDS.3591

87. 8-methyl-trans-non-2-enoyl-ACPNAD+ oxidoreductase (A-specific) (EAR8M9x), EC 1.3.1.9
   8-methyl-trans-non-2-enoyl-ACP + H+ + NADH -> 8-methyl-nonanoyl-ACP + NAD+  (cytoplasm)
   Genes: Herbaspirillum_huttiense_AU6965_10_3__.RAST.CDS.4103

88. 8-methyl-nonanoyl-ACPmalonyl-[acyl-carrier-protein] C-acyltransferase (decarboxylating) (3OAS8M9), EC 2.3.1.41
   8-methyl-nonanoyl-ACP + H+ + Malonyl-[acyl-carrier protein] -> 10-methyl-3-oxo-undecanoyl-ACP + acyl carrier protein + CO2  (cytoplasm)
   Genes: Herbaspirillum_huttiense_AU6965_10_3__.RAST.CDS.868 and Herbaspirillum_huttiense_AU6965_10_3__.RAST.CDS.864

89. 10-methyl-3-oxo-undecanoyl-ACPNADP+ oxidoreductase (3OAR10M11), EC 1.1.1.100
   10-methyl-3-oxo-undecanoyl-ACP + H+ + NADPH <-> 10-methyl-3-hydroxy-undecanoyl-ACP + NADP+  (cytoplasm)
   Genes: Herbaspirillum_huttiense_AU6965_10_3__.RAST.CDS.5120 or Herbaspirillum_huttiense_AU6965_10_3__.RAST.CDS.329 or Herbaspirillum_huttiense_AU6965_10_3__.RAST.CDS.3227 or Herbaspirillum_huttiense_AU6965_10_3__.RAST.CDS.2744 or Herbaspirillum_huttiense_AU6965_10_3__.RAST.CDS.2816 or Herbaspirillum_huttiense_AU6965_10_3__.RAST.CDS.1708 or Herbaspirillum_huttiense_AU6965_10_3__.RAST.CDS.866 or Herbaspirillum_huttiense_AU6965_10_3__.RAST.CDS.90 or Herbaspirillum_huttiense_AU6965_10_3__.RAST.CDS.2216 or Herbaspirillum_huttiense_AU6965_10_3__.RAST.CDS.3764 or Herbaspirillum_huttiense_AU6965_10_3__.RAST.CDS.325 or Herbaspirillum_huttiense_AU6965_10_3__.RAST.CDS.4267 or Herbaspirillum_huttiense_AU6965_10_3__.RAST.CDS.2742 or Herbaspirillum_huttiense_AU6965_10_3__.RAST.CDS.4575 or Herbaspirillum_huttiense_AU6965_10_3__.RAST.CDS.3828 or Herbaspirillum_huttiense_AU6965_10_3__.RAST.CDS.314 or Herbaspirillum_huttiense_AU6965_10_3__.RAST.CDS.3821 or Herbaspirillum_huttiense_AU6965_10_3__.RAST.CDS.3591 or Herbaspirillum_huttiense_AU6965_10_3__.RAST.CDS.149 or Herbaspirillum_huttiense_AU6965_10_3__.RAST.CDS.3590 or Herbaspirillum_huttiense_AU6965_10_3__.RAST.CDS.4885

90. 3-hydroxyacyl-CoA dehydratase (3-hydroxyisobutyryl-CoA) (ECOAH12), EC 4.2.1.17
   2-Methylprop-2-enoyl-CoA + H2O -> (S)-3-Hydroxyisobutyryl-CoA  (cytoplasm)
   Genes: Herbaspirillum_huttiense_AU6965_10_3__.RAST.CDS.4480 or Herbaspirillum_huttiense_AU6965_10_3__.RAST.CDS.1960 or Herbaspirillum_huttiense_AU6965_10_3__.RAST.CDS.3721 or Herbaspirillum_huttiense_AU6965_10_3__.RAST.CDS.3127 or Herbaspirillum_huttiense_AU6965_10_3__.RAST.CDS.4819 or Herbaspirillum_huttiense_AU6965_10_3__.RAST.CDS.3717 or Herbaspirillum_huttiense_AU6965_10_3__.RAST.CDS.3129 or Herbaspirillum_huttiense_AU6965_10_3__.RAST.CDS.3543

91. 2-Methylprop-2-enoyl-CoA (2-Methylbut-2-enoyl-CoA) (ECOAH9), EC 4.2.1.17
   2-methylcrotonoyl-CoA(4-) + H2O <-> (2S,3S)-3-hydroxy-2-methylbutanoyl-CoA(4-)  (cytoplasm)
   Genes: Herbaspirillum_huttiense_AU6965_10_3__.RAST.CDS.3543 or Herbaspirillum_huttiense_AU6965_10_3__.RAST.CDS.3127 or Herbaspirillum_huttiense_AU6965_10_3__.RAST.CDS.3717 or Herbaspirillum_huttiense_AU6965_10_3__.RAST.CDS.4819 or Herbaspirillum_huttiense_AU6965_10_3__.RAST.CDS.3129 or Herbaspirillum_huttiense_AU6965_10_3__.RAST.CDS.1960 or Herbaspirillum_huttiense_AU6965_10_3__.RAST.CDS.3721

92. 3-hydroxyacyl-CoA dehydrogenase (2-Methylacetoacetyl-CoA) (HACD9), EC 1.1.1.35
   (2S,3S)-3-hydroxy-2-methylbutanoyl-CoA(4-) + NAD+ <-> 2-methylacetoacetyl-CoA(4-) + H+ + NADH  (cytoplasm)
   Genes: unknown gene and (Herbaspirillum_huttiense_AU6965_10_3__.RAST.CDS.3680 or Herbaspirillum_huttiense_AU6965_10_3__.RAST.CDS.4816 or Herbaspirillum_huttiense_AU6965_10_3__.RAST.CDS.3717 or Herbaspirillum_huttiense_AU6965_10_3__.RAST.CDS.3129 or Herbaspirillum_huttiense_AU6965_10_3__.RAST.CDS.1540)

93. Fatty-Acid- Coenzyme A Ligase (Tetradecanoate) (FACOAL140i), EC 6.2.1.3
   ATP + CoA + tetradecanoate (n-C14:0) -> AMP + Diphosphate + Tetradecanoyl-CoA (n-C14:0CoA)  (cytoplasm)
   Genes: Herbaspirillum_huttiense_AU6965_10_3__.RAST.CDS.4458 or Herbaspirillum_huttiense_AU6965_10_3__.RAST.CDS.1302 or Herbaspirillum_huttiense_AU6965_10_3__.RAST.CDS.3595 or Herbaspirillum_huttiense_AU6965_10_3__.RAST.CDS.1301 or Herbaspirillum_huttiense_AU6965_10_3__.RAST.CDS.5331 or Herbaspirillum_huttiense_AU6965_10_3__.RAST.CDS.4738 or Herbaspirillum_huttiense_AU6965_10_3__.RAST.CDS.3643 or Herbaspirillum_huttiense_AU6965_10_3__.RAST.CDS.5344

94. C160 Fatty Acid Activation (FACOAL160i), EC 6.2.1.3
   ATP + CoA + Hexadecanoate (n-C16:0) -> AMP + Palmitoyl-CoA (n-C16:0CoA) + Diphosphate  (cytoplasm)
   Genes: Herbaspirillum_huttiense_AU6965_10_3__.RAST.CDS.1302 or Herbaspirillum_huttiense_AU6965_10_3__.RAST.CDS.4458 or Herbaspirillum_huttiense_AU6965_10_3__.RAST.CDS.4738 or Herbaspirillum_huttiense_AU6965_10_3__.RAST.CDS.5331 or Herbaspirillum_huttiense_AU6965_10_3__.RAST.CDS.1301 or Herbaspirillum_huttiense_AU6965_10_3__.RAST.CDS.3595 or Herbaspirillum_huttiense_AU6965_10_3__.RAST.CDS.5344 or Herbaspirillum_huttiense_AU6965_10_3__.RAST.CDS.3643

95. Fatty-Acid- Coenzyme A Ligase (Hexadecenoate) (FACOAL161)
   ATP + CoA + Hexadecenoate (n-C16:1) <-> AMP + Hexadecenoyl-CoA (n-C16:1CoA) + Diphosphate  (cytoplasm)
   Genes: Herbaspirillum_huttiense_AU6965_10_3__.RAST.CDS.1302 or Herbaspirillum_huttiense_AU6965_10_3__.RAST.CDS.4458 or Herbaspirillum_huttiense_AU6965_10_3__.RAST.CDS.4738 or Herbaspirillum_huttiense_AU6965_10_3__.RAST.CDS.5331 or Herbaspirillum_huttiense_AU6965_10_3__.RAST.CDS.1301 or Herbaspirillum_huttiense_AU6965_10_3__.RAST.CDS.3595 or Herbaspirillum_huttiense_AU6965_10_3__.RAST.CDS.5344 or Herbaspirillum_huttiense_AU6965_10_3__.RAST.CDS.3643

96. C180 Fatty Acid Activation (FACOAL180i), EC 6.2.1.3
   ATP + CoA + octadecanoate (n-C18:0) -> AMP + Diphosphate + Stearoyl-CoA (n-C18:0CoA)  (cytoplasm)
   Genes: Herbaspirillum_huttiense_AU6965_10_3__.RAST.CDS.3595 or Herbaspirillum_huttiense_AU6965_10_3__.RAST.CDS.1301 or Herbaspirillum_huttiense_AU6965_10_3__.RAST.CDS.5331 or Herbaspirillum_huttiense_AU6965_10_3__.RAST.CDS.4738 or Herbaspirillum_huttiense_AU6965_10_3__.RAST.CDS.3643 or Herbaspirillum_huttiense_AU6965_10_3__.RAST.CDS.5344 or Herbaspirillum_huttiense_AU6965_10_3__.RAST.CDS.4458 or Herbaspirillum_huttiense_AU6965_10_3__.RAST.CDS.1302

97. C181 Fatty Acid Activation (FACOAL181i), EC 6.2.1.3
   ATP + CoA + octadecenoate (n-C18:1) -> AMP + Octadecenoyl-CoA (n-C18:1CoA) + Diphosphate  (cytoplasm)
   Genes: Herbaspirillum_huttiense_AU6965_10_3__.RAST.CDS.1301 or Herbaspirillum_huttiense_AU6965_10_3__.RAST.CDS.3595 or Herbaspirillum_huttiense_AU6965_10_3__.RAST.CDS.4738 or Herbaspirillum_huttiense_AU6965_10_3__.RAST.CDS.5331 or Herbaspirillum_huttiense_AU6965_10_3__.RAST.CDS.5344 or Herbaspirillum_huttiense_AU6965_10_3__.RAST.CDS.3643 or Herbaspirillum_huttiense_AU6965_10_3__.RAST.CDS.4458 or Herbaspirillum_huttiense_AU6965_10_3__.RAST.CDS.1302

98. fatty-acid--CoA ligase (ANTEISO15) (FACOALAI15), EC 6.2.1.3
   ATP + CoA + Fatty acid (Anteiso-C15:0) <-> fa4coa,Anteiso-C15:0 CoA Anteisopentadecanoyl-CoA + AMP + Diphosphate  (cytoplasm)
   Genes: Herbaspirillum_huttiense_AU6965_10_3__.RAST.CDS.1302 or Herbaspirillum_huttiense_AU6965_10_3__.RAST.CDS.4458 or Herbaspirillum_huttiense_AU6965_10_3__.RAST.CDS.4738 or Herbaspirillum_huttiense_AU6965_10_3__.RAST.CDS.5331 or Herbaspirillum_huttiense_AU6965_10_3__.RAST.CDS.1301 or Herbaspirillum_huttiense_AU6965_10_3__.RAST.CDS.3595 or Herbaspirillum_huttiense_AU6965_10_3__.RAST.CDS.5344 or Herbaspirillum_huttiense_AU6965_10_3__.RAST.CDS.3643

99. fatty-acid--CoA ligase (ANTEISO17) (FACOALAI17), EC 6.2.1.3
   ATP + CoA + Fatty acid (Anteiso-C17:0) <-> fa12coa,Anteiso-C17:0 CoA Anteisoheptadecanoyl-CoA + AMP + Diphosphate  (cytoplasm)
   Genes: Herbaspirillum_huttiense_AU6965_10_3__.RAST.CDS.1302 or Herbaspirillum_huttiense_AU6965_10_3__.RAST.CDS.4458 or Herbaspirillum_huttiense_AU6965_10_3__.RAST.CDS.5344 or Herbaspirillum_huttiense_AU6965_10_3__.RAST.CDS.3643 or Herbaspirillum_huttiense_AU6965_10_3__.RAST.CDS.4738 or Herbaspirillum_huttiense_AU6965_10_3__.RAST.CDS.5331 or Herbaspirillum_huttiense_AU6965_10_3__.RAST.CDS.1301 or Herbaspirillum_huttiense_AU6965_10_3__.RAST.CDS.3595

100. fatty-acid--CoA ligase (ISO14) (FACOALI14), EC 6.2.1.3
   ATP + CoA + Fatty acid (Iso-C14:0) <-> AMP + fa1coa,Iso-C14:0 CoA Isotetradecanoyl-CoA + Diphosphate  (cytoplasm)
   Genes: Herbaspirillum_huttiense_AU6965_10_3__.RAST.CDS.3643 or Herbaspirillum_huttiense_AU6965_10_3__.RAST.CDS.5344 or Herbaspirillum_huttiense_AU6965_10_3__.RAST.CDS.3595 or Herbaspirillum_huttiense_AU6965_10_3__.RAST.CDS.1301 or Herbaspirillum_huttiense_AU6965_10_3__.RAST.CDS.5331 or Herbaspirillum_huttiense_AU6965_10_3__.RAST.CDS.4738 or Herbaspirillum_huttiense_AU6965_10_3__.RAST.CDS.4458 or Herbaspirillum_huttiense_AU6965_10_3__.RAST.CDS.1302

101. fatty-acid--CoA ligase (ISO15) (FACOALI15), EC 6.2.1.3
   ATP + CoA + Fatty acid (Iso-C15:0) <-> AMP + fa3coa,Iso-C15:0 CoA Isopentadecanoyl-CoA + Diphosphate  (cytoplasm)
   Genes: Herbaspirillum_huttiense_AU6965_10_3__.RAST.CDS.4458 or Herbaspirillum_huttiense_AU6965_10_3__.RAST.CDS.1302 or Herbaspirillum_huttiense_AU6965_10_3__.RAST.CDS.5344 or Herbaspirillum_huttiense_AU6965_10_3__.RAST.CDS.3643 or Herbaspirillum_huttiense_AU6965_10_3__.RAST.CDS.1301 or Herbaspirillum_huttiense_AU6965_10_3__.RAST.CDS.3595 or Herbaspirillum_huttiense_AU6965_10_3__.RAST.CDS.4738 or Herbaspirillum_huttiense_AU6965_10_3__.RAST.CDS.5331

102. fatty-acid--CoA ligase (ISO16) (FACOALI16), EC 6.2.1.3
   ATP + CoA + Fatty acid (iso-C16:0) <-> AMP + fa6coa,Iso-C16:0 CoA Isohexadecanoyl-CoA + Diphosphate  (cytoplasm)
   Genes: Herbaspirillum_huttiense_AU6965_10_3__.RAST.CDS.4458 or Herbaspirillum_huttiense_AU6965_10_3__.RAST.CDS.1302 or Herbaspirillum_huttiense_AU6965_10_3__.RAST.CDS.3595 or Herbaspirillum_huttiense_AU6965_10_3__.RAST.CDS.1301 or Herbaspirillum_huttiense_AU6965_10_3__.RAST.CDS.5331 or Herbaspirillum_huttiense_AU6965_10_3__.RAST.CDS.4738 or Herbaspirillum_huttiense_AU6965_10_3__.RAST.CDS.3643 or Herbaspirillum_huttiense_AU6965_10_3__.RAST.CDS.5344

103. fatty-acid--CoA ligase (ISO17) (FACOALI17), EC 6.2.1.3
   ATP + CoA + Fatty acid (Iso-C17:0) <-> AMP + fa11coa, Iso-C17:0 CoA Isoheptadecanoyl-CoA + Diphosphate  (cytoplasm)
   Genes: Herbaspirillum_huttiense_AU6965_10_3__.RAST.CDS.4458 or Herbaspirillum_huttiense_AU6965_10_3__.RAST.CDS.1302 or Herbaspirillum_huttiense_AU6965_10_3__.RAST.CDS.3643 or Herbaspirillum_huttiense_AU6965_10_3__.RAST.CDS.5344 or Herbaspirillum_huttiense_AU6965_10_3__.RAST.CDS.3595 or Herbaspirillum_huttiense_AU6965_10_3__.RAST.CDS.1301 or Herbaspirillum_huttiense_AU6965_10_3__.RAST.CDS.5331 or Herbaspirillum_huttiense_AU6965_10_3__.RAST.CDS.4738

104. 3-hydroxyacyl-CoA dehydrogenase (acetoacetyl-CoA) (HACD1), EC 1.1.1.35
   Acetoacetyl-CoA + H+ + NADH <-> (S)-3-hydroxybutanoyl-CoA(4-) + NAD+  (cytoplasm)
   Genes: unknown gene and (Herbaspirillum_huttiense_AU6965_10_3__.RAST.CDS.4816 or Herbaspirillum_huttiense_AU6965_10_3__.RAST.CDS.3680 or Herbaspirillum_huttiense_AU6965_10_3__.RAST.CDS.1540 or Herbaspirillum_huttiense_AU6965_10_3__.RAST.CDS.3717 or Herbaspirillum_huttiense_AU6965_10_3__.RAST.CDS.3129)

105. 3-hydroxyacyl-CoA dehydratase (3-hydroxybutanoyl-CoA) (ECOAH1), EC 4.2.1.17
   (S)-3-hydroxybutanoyl-CoA(4-) <-> crotonoyl-CoA(4-) + H2O  (cytoplasm)
   Genes: Herbaspirillum_huttiense_AU6965_10_3__.RAST.CDS.3543 or Herbaspirillum_huttiense_AU6965_10_3__.RAST.CDS.1960 or Herbaspirillum_huttiense_AU6965_10_3__.RAST.CDS.3721 or Herbaspirillum_huttiense_AU6965_10_3__.RAST.CDS.3127 or Herbaspirillum_huttiense_AU6965_10_3__.RAST.CDS.4819 or Herbaspirillum_huttiense_AU6965_10_3__.RAST.CDS.3129 or Herbaspirillum_huttiense_AU6965_10_3__.RAST.CDS.3717

106. 3-hydroxyacyl-CoA dehydrogenase (3-oxohexanoyl-CoA) (HACD2), EC 1.1.1.35
   3-Oxohexanoyl-CoA + H+ + NADH <-> (S)-3-Hydroxyhexanoyl-CoA + NAD+  (cytoplasm)
   Genes: unknown gene and (Herbaspirillum_huttiense_AU6965_10_3__.RAST.CDS.1540 or Herbaspirillum_huttiense_AU6965_10_3__.RAST.CDS.3129 or Herbaspirillum_huttiense_AU6965_10_3__.RAST.CDS.3717 or Herbaspirillum_huttiense_AU6965_10_3__.RAST.CDS.4816 or Herbaspirillum_huttiense_AU6965_10_3__.RAST.CDS.3680)

107. 3-hydroxyacyl-CoA dehydrogenase (3-oxooctanoyl-CoA) (HACD3), EC 1.1.1.35
   3-Oxooctanoyl-CoA + H+ + NADH <-> (S)-3-Hydroxyoctanoyl-CoA + NAD+  (cytoplasm)
   Genes: unknown gene and (Herbaspirillum_huttiense_AU6965_10_3__.RAST.CDS.3717 or Herbaspirillum_huttiense_AU6965_10_3__.RAST.CDS.3129 or Herbaspirillum_huttiense_AU6965_10_3__.RAST.CDS.1540 or Herbaspirillum_huttiense_AU6965_10_3__.RAST.CDS.3680 or Herbaspirillum_huttiense_AU6965_10_3__.RAST.CDS.4816)

108. 3-hydroxyacyl-CoA dehydratase (3-hydroxyoctanoyl-CoA) (ECOAH3), EC 4.2.1.17
   (S)-3-Hydroxyoctanoyl-CoA <-> H2O + trans-Oct-2-enoyl-CoA  (cytoplasm)
   Genes: Herbaspirillum_huttiense_AU6965_10_3__.RAST.CDS.3721 or Herbaspirillum_huttiense_AU6965_10_3__.RAST.CDS.1960 or Herbaspirillum_huttiense_AU6965_10_3__.RAST.CDS.4819 or Herbaspirillum_huttiense_AU6965_10_3__.RAST.CDS.3717 or Herbaspirillum_huttiense_AU6965_10_3__.RAST.CDS.3129 or Herbaspirillum_huttiense_AU6965_10_3__.RAST.CDS.3127 or Herbaspirillum_huttiense_AU6965_10_3__.RAST.CDS.3543

109. 3-hydroxyacyl-CoA dehydrogenase (3-oxodecanoyl-CoA) (HACD4), EC 1.1.1.35
   3-Oxodecanoyl-CoA + H+ + NADH <-> (S)-3-Hydroxydecanoyl-CoA + NAD+  (cytoplasm)
   Genes: unknown gene and (Herbaspirillum_huttiense_AU6965_10_3__.RAST.CDS.3680 or Herbaspirillum_huttiense_AU6965_10_3__.RAST.CDS.4816 or Herbaspirillum_huttiense_AU6965_10_3__.RAST.CDS.1540 or Herbaspirillum_huttiense_AU6965_10_3__.RAST.CDS.3129 or Herbaspirillum_huttiense_AU6965_10_3__.RAST.CDS.3717)

110. 3-hydroxyacyl-CoA dehydratase (3-hydroxydecanoyl-CoA) (ECOAH4), EC 4.2.1.17
   (S)-3-Hydroxydecanoyl-CoA <-> trans-Dec-2-enoyl-CoA + H2O  (cytoplasm)
   Genes: Herbaspirillum_huttiense_AU6965_10_3__.RAST.CDS.3543 or Herbaspirillum_huttiense_AU6965_10_3__.RAST.CDS.1960 or Herbaspirillum_huttiense_AU6965_10_3__.RAST.CDS.3721 or Herbaspirillum_huttiense_AU6965_10_3__.RAST.CDS.3127 or Herbaspirillum_huttiense_AU6965_10_3__.RAST.CDS.4819 or Herbaspirillum_huttiense_AU6965_10_3__.RAST.CDS.3717 or Herbaspirillum_huttiense_AU6965_10_3__.RAST.CDS.3129

111. 3-hydroxyacyl-CoA dehydrogenase (3-oxododecanoyl-CoA) (HACD5), EC 1.1.1.35
   3-Oxododecanoyl-CoA + H+ + NADH <-> (S)-3-Hydroxydodecanoyl-CoA + NAD+  (cytoplasm)
   Genes: (Herbaspirillum_huttiense_AU6965_10_3__.RAST.CDS.4816 or Herbaspirillum_huttiense_AU6965_10_3__.RAST.CDS.3680 or Herbaspirillum_huttiense_AU6965_10_3__.RAST.CDS.1540 or Herbaspirillum_huttiense_AU6965_10_3__.RAST.CDS.3129 or Herbaspirillum_huttiense_AU6965_10_3__.RAST.CDS.3717) and unknown gene

112. 3-hydroxyacyl-CoA dehydratase (3-hydroxydodecanoyl-CoA) (ECOAH5), EC 4.2.1.17
   (S)-3-Hydroxydodecanoyl-CoA <-> trans-Dodec-2-enoyl-CoA + H2O  (cytoplasm)
   Genes: Herbaspirillum_huttiense_AU6965_10_3__.RAST.CDS.1960 or Herbaspirillum_huttiense_AU6965_10_3__.RAST.CDS.3721 or Herbaspirillum_huttiense_AU6965_10_3__.RAST.CDS.3127 or Herbaspirillum_huttiense_AU6965_10_3__.RAST.CDS.4819 or Herbaspirillum_huttiense_AU6965_10_3__.RAST.CDS.3129 or Herbaspirillum_huttiense_AU6965_10_3__.RAST.CDS.3717 or Herbaspirillum_huttiense_AU6965_10_3__.RAST.CDS.3543

113. 3-hydroxyacyl-CoA dehydrogenase (3-oxotetradecanoyl-CoA) (HACD6), EC 1.1.1.35
   3-Oxotetradecanoyl-CoA + H+ + NADH <-> (S)-3-Hydroxytetradecanoyl-CoA + NAD+  (cytoplasm)
   Genes: (Herbaspirillum_huttiense_AU6965_10_3__.RAST.CDS.3717 or Herbaspirillum_huttiense_AU6965_10_3__.RAST.CDS.3129 or Herbaspirillum_huttiense_AU6965_10_3__.RAST.CDS.1540 or Herbaspirillum_huttiense_AU6965_10_3__.RAST.CDS.3680 or Herbaspirillum_huttiense_AU6965_10_3__.RAST.CDS.4816) and unknown gene

114. 3-hydroxyacyl-CoA dehydratase (3-hydroxytetradecanoyl-CoA) (ECOAH6), EC 4.2.1.17
   (S)-3-Hydroxytetradecanoyl-CoA <-> H2O + trans-Tetradec-2-enoyl-CoA  (cytoplasm)
   Genes: Herbaspirillum_huttiense_AU6965_10_3__.RAST.CDS.3543 or Herbaspirillum_huttiense_AU6965_10_3__.RAST.CDS.3721 or Herbaspirillum_huttiense_AU6965_10_3__.RAST.CDS.1960 or Herbaspirillum_huttiense_AU6965_10_3__.RAST.CDS.4819 or Herbaspirillum_huttiense_AU6965_10_3__.RAST.CDS.3129 or Herbaspirillum_huttiense_AU6965_10_3__.RAST.CDS.3717 or Herbaspirillum_huttiense_AU6965_10_3__.RAST.CDS.3127

115. 3-hydroxyacyl-CoA dehydrogenase (3-oxohexadecanoyl-CoA) (HACD7), EC 1.1.1.35
   3-oxopalmitoyl-CoA(4-) + H+ + NADH <-> (S)-3-Hydroxyhexadecanoyl-CoA + NAD+  (cytoplasm)
   Genes: unknown gene and (Herbaspirillum_huttiense_AU6965_10_3__.RAST.CDS.1540 or Herbaspirillum_huttiense_AU6965_10_3__.RAST.CDS.3129 or Herbaspirillum_huttiense_AU6965_10_3__.RAST.CDS.3717 or Herbaspirillum_huttiense_AU6965_10_3__.RAST.CDS.3680 or Herbaspirillum_huttiense_AU6965_10_3__.RAST.CDS.4816)

116. 3-hydroxyacyl-CoA dehydratase (3-hydroxyhexadecanoyl-CoA) (ECOAH7), EC 4.2.1.17
   (S)-3-Hydroxyhexadecanoyl-CoA <-> H2O + trans-Hexadec-2-enoyl-CoA  (cytoplasm)
   Genes: Herbaspirillum_huttiense_AU6965_10_3__.RAST.CDS.3543 or Herbaspirillum_huttiense_AU6965_10_3__.RAST.CDS.3127 or Herbaspirillum_huttiense_AU6965_10_3__.RAST.CDS.4819 or Herbaspirillum_huttiense_AU6965_10_3__.RAST.CDS.3129 or Herbaspirillum_huttiense_AU6965_10_3__.RAST.CDS.3717 or Herbaspirillum_huttiense_AU6965_10_3__.RAST.CDS.1960 or Herbaspirillum_huttiense_AU6965_10_3__.RAST.CDS.3721

117. 3-hydroxyadipyl-CoA dehydrogenase (NADH) (HADPCOADH3), EC 1.1.1.35
   (3S)-3-Hydroxyadipyl-CoA + NAD+ -> H+ + NADH + 3-Oxoadipyl-CoA  (cytoplasm)
   Genes: unknown gene and (Herbaspirillum_huttiense_AU6965_10_3__.RAST.CDS.4816 or Herbaspirillum_huttiense_AU6965_10_3__.RAST.CDS.3680 or Herbaspirillum_huttiense_AU6965_10_3__.RAST.CDS.3717 or Herbaspirillum_huttiense_AU6965_10_3__.RAST.CDS.3129 or Herbaspirillum_huttiense_AU6965_10_3__.RAST.CDS.1540)

118. beta-ketoacyl-ACP synthase (KAS14), EC 2.3.1.41
   Acetyl-ACP + H+ + Malonyl-[acyl-carrier protein] -> acyl carrier protein + Acetoacetyl-ACP + CO2  (cytoplasm)
   Genes: Herbaspirillum_huttiense_AU6965_10_3__.RAST.CDS.868 and Herbaspirillum_huttiense_AU6965_10_3__.RAST.CDS.864

119. 3-oxoacyl-[acyl-carrier-protein] reductase (n-C4:0) (3OAR40), EC 1.1.1.100
   Acetoacetyl-ACP + H+ + NADPH <-> (3R)-3-Hydroxyacyl-[acyl-carrier protein] + NADP+  (cytoplasm)
   Genes: Herbaspirillum_huttiense_AU6965_10_3__.RAST.CDS.3828 or Herbaspirillum_huttiense_AU6965_10_3__.RAST.CDS.314 or Herbaspirillum_huttiense_AU6965_10_3__.RAST.CDS.3821 or Herbaspirillum_huttiense_AU6965_10_3__.RAST.CDS.4267 or Herbaspirillum_huttiense_AU6965_10_3__.RAST.CDS.2742 or Herbaspirillum_huttiense_AU6965_10_3__.RAST.CDS.4575 or Herbaspirillum_huttiense_AU6965_10_3__.RAST.CDS.3590 or Herbaspirillum_huttiense_AU6965_10_3__.RAST.CDS.149 or Herbaspirillum_huttiense_AU6965_10_3__.RAST.CDS.4885 or Herbaspirillum_huttiense_AU6965_10_3__.RAST.CDS.3591 or Herbaspirillum_huttiense_AU6965_10_3__.RAST.CDS.5120 or Herbaspirillum_huttiense_AU6965_10_3__.RAST.CDS.329 or Herbaspirillum_huttiense_AU6965_10_3__.RAST.CDS.90 or Herbaspirillum_huttiense_AU6965_10_3__.RAST.CDS.3764 or Herbaspirillum_huttiense_AU6965_10_3__.RAST.CDS.2216 or Herbaspirillum_huttiense_AU6965_10_3__.RAST.CDS.325 or Herbaspirillum_huttiense_AU6965_10_3__.RAST.CDS.2744 or Herbaspirillum_huttiense_AU6965_10_3__.RAST.CDS.2816 or Herbaspirillum_huttiense_AU6965_10_3__.RAST.CDS.3227 or Herbaspirillum_huttiense_AU6965_10_3__.RAST.CDS.1708 or Herbaspirillum_huttiense_AU6965_10_3__.RAST.CDS.866